EMBL GEMs Sphingomonas pituitosa NBRC 102491: Murein Biosynthesis
Organism: Sphingomonas pituitosa NBRC 102491
12 reactions and 7 genes.
The model file names no subsystems; reactions are grouped by the subsystem or pathway that their identifiers have in BiGG, VMH, KEGG or MetaCyc, so a group may be only a fragment of its pathway.

1. Murein D,D-carboxypeptidase (murein5p3p) (periplasm) (MDDCP5pp), EC 3.4.16.4
   H2O + Two linked disacharide pentapeptide and tripeptide murein units (uncrosslinked, middle of chain) → D-Alanine + Two linked disacharide tetrapeptide and tripeptide murein units (uncrosslinked, middle of chain)  (periplasm)
   Genes: WP_066717919.1

2. Murein L,D-carboxypeptidase (murein4p3p) (periplasm) (MLDCP2Bpp), EC 3.4.17.13
   H2O + Two linked disacharide tetrapeptide and tripeptide murein units (uncrosslinked, middle of chain) → D-Alanine + Two linked disacharide tripeptide murein units (uncrosslinked, middle of chain)  (periplasm)

3. Murein polymerizing transglycosylase (MPTG)
   2 Undecaprenyl-diphospho-N-acetylmuramoyl-(N-acetylglucosamine)-L-ala-D-glu-meso-2,6-diaminopimeloyl-D-ala-D-ala [cytosol] → 2 H+ [cytosol] + 2 Undecaprenyl diphosphate [cytosol] + Two linked disacharide pentapeptide murein units (uncrosslinked, middle of chain) [periplasm]
   Genes: WP_066720497.1 or WP_066721273.1 or WP_066724660.1 or WP_084253324.1 or (WP_066721273.1 and WP_066722518.1) or (WP_066722518.1 and WP_084253324.1)

4. Murein crosslinking transpeptidase 1A:(A2pm->D-ala) (periplasm) (MCTP1App)
   Two linked disacharide pentapeptide murein units (uncrosslinked, middle of chain) → D-Alanine + Two disacharide linked murein units, pentapeptide crosslinked tetrapeptide (A2pm->D-ala) (middle of chain)  (periplasm)
   Genes: WP_066720497.1 or WP_066721273.1 or WP_066726959.1 or WP_084253324.1

5. Murein D,D-carboxypeptidase (murein5px4p) (periplasm) (MDDCP1pp), EC 3.4.16.4
   H2O + Two disacharide linked murein units, pentapeptide crosslinked tetrapeptide (A2pm->D-ala) (middle of chain) → D-Alanine + Two disacharide linked murein units, tetrapeptide corsslinked tetrapeptide (A2pm->D-ala) (middle of chain)  (periplasm)
   Genes: WP_066717919.1

6. Murein crosslinking transpeptidase 1B:(A2pm->A2pm) (periplasm) (MCTP1Bpp)
   Two linked disacharide pentapeptide murein units (uncrosslinked, middle of chain) → D-Alanyl-D-alanine + Two disacharide linked murein units, pentapeptide corsslinked tripeptide (A2pm->A2pm) (middle of chain)  (periplasm)
   Genes: WP_066721273.1 or WP_066726959.1 or WP_084253324.1

7. Murein D,D-carboxypeptidase (murein5p5p) (periplasm) (MDDCP3pp), EC 3.4.16.4
   H2O + Two linked disacharide pentapeptide murein units (uncrosslinked, middle of chain) → D-Alanine + Two linked disacharide pentapeptide and tetrapeptide murein units (uncrosslinked, middle of chain)  (periplasm)
   Genes: WP_066717919.1

8. Murein D,D-carboxypeptidase (murein5p4p) (periplasm) (MDDCP4pp), EC 3.4.16.4
   H2O + Two linked disacharide pentapeptide and tetrapeptide murein units (uncrosslinked, middle of chain) → D-Alanine + Two linked disacharide tetrapeptide murein units (uncrosslinked, middle of chain)  (periplasm)
   Genes: WP_066717919.1

9. Murein L,D-carboxypeptidase (murein4p4p) (periplasm) (MLDCP1Bpp), EC 3.4.17.13
   H2O + Two linked disacharide tetrapeptide murein units (uncrosslinked, middle of chain) → D-Alanine + Two linked disacharide tetrapeptide and tripeptide murein units (uncrosslinked, middle of chain)  (periplasm)

10. Murein polymerizing transglycosylase 2 (three linked units) (MPTG2)
   Undecaprenyl-diphospho-N-acetylmuramoyl-(N-acetylglucosamine)-L-ala-D-glu-meso-2,6-diaminopimeloyl-D-ala-D-ala [cytosol] + Two linked disacharide pentapeptide murein units (uncrosslinked, middle of chain) [periplasm] → H+ [cytosol] + Undecaprenyl diphosphate [cytosol] + Three linked disacharide pentapeptide murein units (uncrosslinked, middle of chain) [periplasm]
   Genes: WP_066721273.1 or WP_084253324.1 or (WP_066721273.1 and WP_066722518.1) or (WP_066722518.1 and WP_084253324.1)

11. Murein crosslinking transpeptidase 1A:(A2pm->D-ala) (periplasm) (MCTP2App)
   Three linked disacharide pentapeptide murein units (uncrosslinked, middle of chain) → 2 D-Alanine + Three disacharide linked murein units (pentapeptide crosslinked tetrapeptide (A2pm->D-ala) tetrapeptide corsslinked tetrapeptide (A2pm->D-ala)) (middle of chain)  (periplasm)
   Genes: WP_066720497.1 or WP_066721273.1 or WP_066726959.1 or WP_084253324.1

12. Murein D,D-carboxypeptidase (murein5px4px4p) (periplasm) (MDDCP2pp), EC 3.4.16.4
   H2O + Three disacharide linked murein units (pentapeptide crosslinked tetrapeptide (A2pm->D-ala) tetrapeptide corsslinked tetrapeptide (A2pm->D-ala)) (middle of chain) → D-Alanine + Three disacharide linked murein units (tetrapeptide crosslinked tetrapeptide (A2pm->D-ala) & tetrapeptide corsslinked tetrapeptide (A2pm->D-ala)) (middle of chain)  (periplasm)
   Genes: WP_066717919.1